Peptidoglycan biosynthesis - Dechloromonas denitrificans
KEGG pathway dden00550
Organism: Dechloromonas denitrificans (Prokaryotes > Bacteria > Betaproteobacteria > Dechloromonas)
Genes are placed on KEGG's reference pathway by orthology. The organism may not use every step.
Class: Metabolism > Glycan biosynthesis and metabolism

Peptidoglycan is a macromolecule made of long aminosugar strands cross-linked by short peptides. It forms the cell wall in bacteria surrounding the cytoplasmic membrane. The glycan strands are typically comprised of repeating N-acetylglucosamine (GlcNAc) and N-acetylmuramic acid (MurNAc) disaccharides. Each MurNAc is linked to a peptide of three to five amino acid residues. Disaccharide subunits are first assembled on the cytoplasmic side of the bacterial membrane on a polyisoprenoid anchor (lipid I and II). Polymerization of disaccharide subunits by transglycosylases and cross-linking of glycan strands by transpeptidases occur on the other side of the membrane. Bacterial cell wall biosynthesis inhibitors form a major class of antibiotics.

## Reactions
  UDP-N-acetyl-alpha-D-glucosamine => UDP-N-acetyl-3-(1-carboxyvinyl)-D-glucosamine. Phosphoenolpyruvate + UDP-N-acetyl-alpha-D-glucosamine <=> UDP-N-acetyl-3-(1-carboxyvinyl)-D-glucosamine + Orthophosphate (R00660, EC 2.5.1.7). Catalysed by UDP-N-acetylglucosamine 1-carboxyvinyltransferase: murA (KI615_04440).
  UDP-N-acetyl-3-(1-carboxyvinyl)-D-glucosamine => UDP-N-acetylmuramate. UDP-N-acetylmuramate + NAD+ <=> UDP-N-acetyl-3-(1-carboxyvinyl)-D-glucosamine + NADH + H+ (R03191, EC 1.3.1.98). Catalysed by UDP-N-acetylmuramate dehydrogenase: murB (KI615_00250).
  UDP-N-acetylmuramate => UDP-N-acetylmuramoyl-L-alanine. ATP + UDP-N-acetylmuramate + L-Alanine <=> ADP + Orthophosphate + UDP-N-acetylmuramoyl-L-alanine (R03193, EC 6.3.2.8). Catalysed by UDP-N-acetylmuramate--alanine ligase: KI615_03755.
  UDP-N-acetylmuramoyl-L-alanine => UDP-N-acetylmuramoyl-L-alanyl-D-glutamate. ATP + UDP-N-acetylmuramoyl-L-alanine + D-Glutamate <=> ADP + Orthophosphate + UDP-N-acetylmuramoyl-L-alanyl-D-glutamate (R02783, EC 6.3.2.9). Catalysed by UDP-N-acetylmuramoylalanine--D-glutamate ligase: murD (KI615_03740).
  UDP-N-acetylmuramoyl-L-alanyl-gamma-D-glutamyl-L-lysine + D-Alanyl-D-alanine => UDPMurNAc(oyl-L-Ala-D-gamma-Glu-L-Lys-D-Ala-D-Ala). ATP + UDP-N-acetylmuramoyl-L-alanyl-gamma-D-glutamyl-L-lysine + D-Alanyl-D-alanine <=> ADP + Orthophosphate + UDPMurNAc(oyl-L-Ala-D-gamma-Glu-L-Lys-D-Ala-D-Ala) (R04573, EC 6.3.2.10). Catalysed by UDP-N-acetylmuramoyl-tripeptide--D-alanyl-D-alanine ligase: KI615_03730.
  UDPMurNAc(oyl-L-Ala-D-gamma-Glu-L-Lys-D-Ala-D-Ala) + di-trans,poly-cis-Undecaprenyl phosphate => MurAc(oyl-L-Ala-D-gamma-Glu-L-Lys-D-Ala-D-Ala)-diphospho-undecaprenol. UDPMurNAc(oyl-L-Ala-D-gamma-Glu-L-Lys-D-Ala-D-Ala) + di-trans,poly-cis-Undecaprenyl phosphate <=> UMP + MurAc(oyl-L-Ala-D-gamma-Glu-L-Lys-D-Ala-D-Ala)-diphospho-undecaprenol (R05629, EC 2.7.8.13). Catalysed by phospho-N-acetylmuramoyl-pentapeptide-transferase: mraY (KI615_03735).
  MurAc(oyl-L-Ala-D-gamma-Glu-L-Lys-D-Ala-D-Ala)-diphospho-undecaprenol => Undecaprenyl-diphospho-N-acetylmuramoyl-(N-acetylglucosamine)-L-alanyl-gamma-D-glutamyl-L-lysyl-D-alanyl-D-alanine. MurAc(oyl-L-Ala-D-gamma-Glu-L-Lys-D-Ala-D-Ala)-diphospho-undecaprenol + UDP-N-acetyl-alpha-D-glucosamine <=> Undecaprenyl-diphospho-N-acetylmuramoyl-(N-acetylglucosamine)-L-alanyl-gamma-D-glutamyl-L-lysyl-D-alanyl-D-alanine + UDP (R05662, EC 2.4.1.227). Catalysed by UDP-N-acetylglucosamine--N-acetylmuramyl-(pentapeptide) pyrophosphoryl-undecaprenol N-acetylglucosamine transferase: murG (KI615_03750).
  UDP-N-acetylmuramoyl-L-alanyl-D-glutamate => UDP-N-acetylmuramoyl-L-alanyl-gamma-D-glutamyl-meso-2,6-diaminopimelate. ATP + UDP-N-acetylmuramoyl-L-alanyl-D-glutamate + meso-2,6-Diaminoheptanedioate <=> ADP + Orthophosphate + UDP-N-acetylmuramoyl-L-alanyl-gamma-D-glutamyl-meso-2,6-diaminopimelate (R02788, EC 6.3.2.13). Catalysed by UDP-N-acetylmuramoyl-L-alanyl-D-glutamate--2,6-diaminopimelate ligase: KI615_03725.
  UDP-N-acetylmuramoyl-L-alanyl-gamma-D-glutamyl-meso-2,6-diaminopimelate + D-Alanyl-D-alanine => UDP-N-acetylmuramoyl-L-alanyl-D-glutamyl-6-carboxy-L-lysyl-D-alanyl-D-alanine. ATP + UDP-N-acetylmuramoyl-L-alanyl-gamma-D-glutamyl-meso-2,6-diaminopimelate + D-Alanyl-D-alanine <=> ADP + Orthophosphate + UDP-N-acetylmuramoyl-L-alanyl-D-glutamyl-6-carboxy-L-lysyl-D-alanyl-D-alanine (R04617, EC 6.3.2.10). Catalysed by UDP-N-acetylmuramoyl-tripeptide--D-alanyl-D-alanine ligase: KI615_03730.
  UDP-N-acetylmuramoyl-L-alanyl-D-glutamyl-6-carboxy-L-lysyl-D-alanyl-D-alanine + di-trans,poly-cis-Undecaprenyl phosphate => Undecaprenyl-diphospho-N-acetylmuramoyl-L-alanyl-D-glutamyl-meso-2,6-diaminopimeloyl-D-alanyl-D-alanine. UDP-N-acetylmuramoyl-L-alanyl-D-glutamyl-6-carboxy-L-lysyl-D-alanyl-D-alanine + di-trans,poly-cis-Undecaprenyl phosphate <=> UMP + Undecaprenyl-diphospho-N-acetylmuramoyl-L-alanyl-D-glutamyl-meso-2,6-diaminopimeloyl-D-alanyl-D-alanine (R05630, EC 2.7.8.13). Catalysed by phospho-N-acetylmuramoyl-pentapeptide-transferase: mraY.
  Undecaprenyl-diphospho-N-acetylmuramoyl-L-alanyl-D-glutamyl-meso-2,6-diaminopimeloyl-D-alanyl-D-alanine => Undecaprenyl-diphospho-N-acetylmuramoyl-(N-acetylglucosamine)-L-alanyl-D-glutamyl-meso-2,6-diaminopimeloyl-D-alanyl-D-alanine. Undecaprenyl-diphospho-N-acetylmuramoyl-L-alanyl-D-glutamyl-meso-2,6-diaminopimeloyl-D-alanyl-D-alanine + UDP-N-acetyl-alpha-D-glucosamine <=> Undecaprenyl-diphospho-N-acetylmuramoyl-(N-acetylglucosamine)-L-alanyl-D-glutamyl-meso-2,6-diaminopimeloyl-D-alanyl-D-alanine + UDP (R05032, EC 2.4.1.227). Catalysed by UDP-N-acetylglucosamine--N-acetylmuramyl-(pentapeptide) pyrophosphoryl-undecaprenol N-acetylglucosamine transferase: murG.
  UDP-N-acetyl-3-(1-carboxyvinyl)-D-glucosamine => UDP-N-acetylmuramate. UDP-N-acetylmuramate + NADP+ <=> UDP-N-acetyl-3-(1-carboxyvinyl)-D-glucosamine + NADPH + H+ (R03192, EC 1.3.1.98). Catalysed by UDP-N-acetylmuramate dehydrogenase: murB.
  D-Alanine <=> D-Alanyl-D-alanine. ATP + 2 D-Alanine <=> ADP + Orthophosphate + D-Alanyl-D-alanine (R01150, EC 6.3.2.4). Catalysed by D-alanine-D-alanine ligase: KI615_03760.
  trans,trans-Farnesyl diphosphate => di-trans,poly-cis-Undecaprenyl diphosphate. trans,trans-Farnesyl diphosphate + 8 Isopentenyl diphosphate <=> di-trans,poly-cis-Undecaprenyl diphosphate + 8 Diphosphate (R06447, EC 2.5.1.31). Catalysed by undecaprenyl diphosphate synthase: uppS (KI615_14435).
  di-trans,poly-cis-Undecaprenyl diphosphate => di-trans,poly-cis-Undecaprenyl phosphate. di-trans,poly-cis-Undecaprenyl diphosphate + H2O <=> di-trans,poly-cis-Undecaprenyl phosphate + Orthophosphate (R05627, EC 3.6.1.27). Catalysed by undecaprenyl-diphosphatase: KI615_20410.

## Other genes on the map
  mtgA (KI615_20385): monofunctional biosynthetic peptidoglycan transglycosylase [K03814; EC 2.4.99.28]
  KI615_01245: penicillin-binding protein 1A [K05366; EC 2.4.99.28, 3.4.16.4]
  KI615_02320: penicillin-binding protein 1A [K05366; EC 2.4.99.28, 3.4.16.4]
  KI615_08070: transglycosylase domain-containing protein [K05366; EC 2.4.99.28, 3.4.16.4]
  pbpC (KI615_06665): penicillin-binding protein 1C [K05367; EC 2.4.99.28]
  ftsW (KI615_03745): putative lipid II flippase FtsW [K03588; EC 2.4.99.28]
  rodA (KI615_00525): rod shape-determining protein RodA [K05837; EC 2.4.99.28]
  mrdA (KI615_00530): penicillin-binding protein 2 [K05515; EC 3.4.16.4]
  KI615_03720: penicillin-binding protein 2 [K03587; EC 3.4.16.4]
  KI615_01700: D-alanyl-D-alanine carboxypeptidase [K07258; EC 3.4.16.4]
  dacB (KI615_19745): D-alanyl-D-alanine carboxypeptidase/D-alanyl-D-alanine-endopeptidase [K07259; EC 3.4.16.4, 3.4.21.-]
